Pathway: Pancreatic cancer - Camelus bactrianus (Bactrian camel)
KEGG pathway cbai05212
Organism: Camelus bactrianus (Bactrian camel) (Eukaryotes > Animals > Mammals > Artiodactyla)
The steps and any description are KEGG's general ones. This genome's genes are matched to them by orthology.
Class: Human Diseases > Cancer: specific types

Interactions and regulation (reference wiring, genes placed by orthology)
- KRAS activates PIK3CA group (PIK3CA, PIK3CB, PIK3CD, PIK3R1, PIK3R3, PIK3R2), BRAF/RAF1/ARAF and RALGDS.
- BRAF/RAF1/ARAF activates MAP2K1 by phosphorylation.
- MAP2K1 activates MAPK1/MAPK3 and MAPK9/MAPK8/MAPK10 by phosphorylation.
- RALGDS activates RALA/RALB.
- RALA/RALB activates RALBP1 and PLD1/PLD2.
- PLD1/PLD2 activates Phosphatidate.
- RALBP1 inhibits RAC1 group (RAC1, CDC42, RAC2, RAC3).
- Phosphatidylinositol-3,4,5-trisphosphate activates PIK3CA group, ARHGEF6 and AKT2/AKT1/AKT3.
- ARHGEF6 activates RAC1/RAC2/RAC3.
- RAC1/RAC2/RAC3 activates NFKB1/RELA.
- AKT2/AKT1/AKT3 activates CHUK/IKBKB/IKBKG by phosphorylation.
- AKT2/AKT1/AKT3 inhibits BAD and CASP9 by phosphorylation.
- BAD inhibits BCL2L1.
- CHUK/IKBKB/IKBKG activates NFKB1/RELA.
- TGFA activates EGFR.
- EGFR binds ERBB2.
- EGF activates EGFR.
- The complex of ERBB2 + EGFR activates JAK1.
- The complex of ERBB2 + EGFR acts indirectly on PIK3CA group.
- PIK3CA group activates Phosphatidylinositol-3,4,5-trisphosphate.
- AKT2/AKT1/AKT3 activates BCL2L1.
- AKT2/AKT1/AKT3 acts indirectly on NFKB1/RELA.
- AKT2/AKT1/AKT3 activates MTOR by phosphorylation.
- MTOR activates RPS6KB1/RPS6KB2.
- NFKB1/RELA induces expression of VEGFA.
- JAK1 activates STAT3 and STAT1 by phosphorylation.
- STAT1 induces expression of VEGFA.
- STAT3 induces expression of VEGFA.
- CDK4/CDK6 binds CCND1.
- TP53 has lost its interaction with CDKN1A, GADD45G/GADD45A/GADD45B, BAX, BAK1, DDB2 and POLK.
- The complex of CDK4/CDK6 + CCND1 phosphorylates RB1.
- RB1 dissociates from E2F1/E2F2/E2F3.
- TGFB1/TGFB2/TGFB3 activates the complex of TGFBR1 + TGFBR2.
- The complex of TGFBR1 + TGFBR2 activates SMAD2/SMAD3 by phosphorylation.
- SMAD2/SMAD3 binds SMAD4.
- TGFBR1 binds TGFBR2.
- BRCA2 binds RAD51.

Genes
- PIK3CA (105063312): LOW QUALITY PROTEIN: phosphatidylinositol 4,5-bisphosphate 3-kinase catalytic subunit alpha isoform [K00922; EC 2.7.1.153]
- PIK3CB (105066839): LOW QUALITY PROTEIN: phosphatidylinositol 4,5-bisphosphate 3-kinase catalytic subunit beta isoform [K00922; EC 2.7.1.153]
- PIK3CD (105071167): LOW QUALITY PROTEIN: phosphatidylinositol 4,5-bisphosphate 3-kinase catalytic subunit delta isoform [K00922; EC 2.7.1.153]
- PLD1 (105063296): phospholipase D1 isoform X1 [K01115; EC 3.1.4.4]
- PLD2 (105072080): phospholipase D2 [K01115; EC 3.1.4.4]
- CDK4 (105062140): cyclin-dependent kinase 4 [K02089; EC 2.7.11.22]
- CDK6 (105083000): cyclin-dependent kinase 6 [K02091; EC 2.7.11.22]
- BAD (105070634): bcl2-associated agonist of cell death isoform X1 [K02158]
- BAX (105062612): apoptosis regulator BAX isoform X1 [K02159]
- NFKB1 (105067913): nuclear factor NF-kappa-B p105 subunit isoform X1 [K02580]
- PIK3R1 (105064416): phosphatidylinositol 3-kinase regulatory subunit alpha [K02649]
- PIK3R3 (105065663): phosphatidylinositol 3-kinase regulatory subunit gamma [K02649]
- PIK3R2 (105082679): phosphatidylinositol 3-kinase regulatory subunit beta [K02649]
- POLK (105064372): DNA polymerase kappa [K03511; EC 2.7.7.7]
- EGF (105067960): pro-epidermal growth factor isoform X1 [K04357]
- EGFR (105067674): epidermal growth factor receptor [K04361; EC 2.7.10.1]
- BRAF (105063019): serine/threonine-protein kinase B-raf [K04365; EC 2.7.11.1]
- RAF1 (105067475): RAF proto-oncogene serine/threonine-protein kinase isoform X1 [K04366; EC 2.7.11.1]
- MAP2K1 (105069422): dual specificity mitogen-activated protein kinase kinase 1 [K04368; EC 2.7.12.2]
- MAPK1 (105069349): mitogen-activated protein kinase 1 [K04371; EC 2.7.11.24]
- MAPK3 (105082839): mitogen-activated protein kinase 3 [K04371; EC 2.7.11.24]
- TGFBR2 (105072636): TGF-beta receptor type-2 [K04388; EC 2.7.11.30]
- RAC1 (105077365): ras-related C3 botulinum toxin substrate 1 [K04392]
- CDC42 (105070875): cell division control protein 42 homolog isoform X1 [K04393]
- CASP9 (105070945): caspase-9 [K04399; EC 3.4.22.62]
- GADD45G (105065425): growth arrest and DNA damage-inducible protein GADD45 gamma [K04402]
- GADD45A (105075552): growth arrest and DNA damage-inducible protein GADD45 alpha [K04402]
- GADD45B (105078165): growth arrest and DNA damage-inducible protein GADD45 beta [K04402]
- MAPK9 (105062001): mitogen-activated protein kinase 9 isoform X1 [K04440; EC 2.7.11.24]
- MAPK8 (105075609): mitogen-activated protein kinase 8 isoform X1 [K04440; EC 2.7.11.24]
- MAPK10 (105077723): mitogen-activated protein kinase 10 isoform X1 [K04440; EC 2.7.11.24]
- TP53 (105077515): cellular tumor antigen p53 [K04451]
- AKT2 (105062855): RAC-beta serine/threonine-protein kinase [K04456; EC 2.7.11.1]
- AKT1 (105079975): RAC-alpha serine/threonine-protein kinase [K04456; EC 2.7.11.1]
- AKT3 (105083596): RAC-gamma serine/threonine-protein kinase [K04456; EC 2.7.11.1]
- CHUK (105081887): inhibitor of nuclear factor kappa-B kinase subunit alpha [K04467; EC 2.7.11.10]
- RAD51 (105076904): DNA repair protein RAD51 homolog 1 [K04482]
- SMAD2 (105074009): mothers against decapentaplegic homolog 2 [K04500]
- SMAD4 (105073943): mothers against decapentaplegic homolog 4 [K04501]
- CCND1 (105070367): G1/S-specific cyclin-D1 [K04503]
- BCL2L1 (105073585): bcl-2-like protein 1 [K04570]
- TGFBR1 (105067391): TGF-beta receptor type-1 [K04674; EC 2.7.11.30]
- RPS6KB1 (105065845): ribosomal protein S6 kinase beta-1 isoform X1 [K04688; EC 2.7.11.1]
- RPS6KB2 (105070333): ribosomal protein S6 kinase beta-2 isoform X1 [K04688; EC 2.7.11.1]
- STAT3 (105080116): signal transducer and activator of transcription 3 [K04692]
- RELA (105070689): transcription factor p65 [K04735]
- ERBB2 (105073259): LOW QUALITY PROTEIN: receptor tyrosine-protein kinase erbB-2 [K05083; EC 2.7.10.1]
- VEGFA (105083818): vascular endothelial growth factor A [K05448]
- ARHGEF6 (105067054): rho guanine nucleotide exchange factor 6 isoform X1 [K05729]
- RB1 (105066145): retinoblastoma-associated protein [K06618]
- E2F3 (105061681): transcription factor E2F3 [K06620]
- CDKN1A (105064166): cyclin-dependent kinase inhibitor 1 [K06625]
- MTOR (105070974): serine/threonine-protein kinase mTOR [K07203; EC 2.7.11.1]
- IKBKB (105071245): inhibitor of nuclear factor kappa-B kinase subunit beta [K07209; EC 2.7.11.10]
- IKBKG (105076053): NF-kappa-B essential modulator [K07210]
- IKBKG (105076396): inhibitor of nuclear factor kappa-B kinase subunit gamma [K07210]
- KRAS (105062297): GTPase KRas [K07827]
- RALA (105062834): ras-related protein Ral-A [K07834]
- RALB (105068776): ras-related protein Ral-B [K07835]
- RAC2 (105073153): ras-related C3 botulinum toxin substrate 2 [K07860]
- RAC3 (105065540): ras-related C3 botulinum toxin substrate 3 [K07861]
- RALGDS (105069723): ral guanine nucleotide dissociation stimulator [K08732]
- RALBP1 (105071428): ralA-binding protein 1 [K08773]
- TGFA (105075786): protransforming growth factor alpha [K08774]
- BRCA2 (105066311): LOW QUALITY PROTEIN: breast cancer type 2 susceptibility protein [K08775]
- ARAF (105079376): LOW QUALITY PROTEIN: serine/threonine-protein kinase A-Raf [K08845; EC 2.7.11.1]
- E2F2 (105071122): transcription factor E2F2 [K09389]
- DDB2 (105076453): LOW QUALITY PROTEIN: DNA damage-binding protein 2 [K10140]
- JAK1 (105064618): tyrosine-protein kinase JAK1 isoform X1 [K11217; EC 2.7.10.2]
- STAT1 (105063982): signal transducer and activator of transcription 1-alpha/beta isoform X1 [K11220]
- TGFB1 (105062879): transforming growth factor beta-1 [K13375]
- TGFB2 (105083972): transforming growth factor beta-2 isoform X1 [K13376]
- TGFB3 (105075375): LOW QUALITY PROTEIN: transforming growth factor beta-3 [K13377]
- BAK1 (105064215): bcl-2 homologous antagonist/killer isoform X1 [K14021]
- E2F1 (105073627): transcription factor E2F1 [K17454]
- SMAD3 (105069467): mothers against decapentaplegic homolog 3 [K23605]
